L-tyrosine biosynthesis in Agromyces agglutinans

Class: Amino-acid biosynthesis. Proteins placed by automatic annotation (unreviewed entries).

Sub-pathway: (4-hydroxyphenyl)pyruvate from prephenate (NAD(+) route)
Step 1 of 1: prephenate dehydrogenase (EC 1.3.1.12). Genes: GE115_13200 (A0A6I2F5S4)
  prephenate + NAD(+) = 3-(4-hydroxyphenyl)pyruvate + CO2 + NADH [RHEA:13869]
